L-threonine biosynthesis in Cellulomonas triticagri

Class: Amino-acid biosynthesis. Proteins placed by automatic annotation (unreviewed entries).

Sub-pathway: L-threonine from L-aspartate
Step 1 of 5: aspartate kinase (EC 2.7.2.4). Genes: EBM89_09045 (A0A3M2JBW6)
  L-aspartate + ATP = 4-phospho-L-aspartate + ADP [RHEA:23776]
Step 2 of 5: aspartate-semialdehyde dehydrogenase (EC 1.2.1.11). Genes: asd (EBM89_09050, A0A3M2J6I4)
  L-aspartate 4-semialdehyde + phosphate + NADP(+) = 4-phospho-L-aspartate + NADPH + H(+) [RHEA:24284]
Step 3 of 5: homoserine dehydrogenase (EC 1.1.1.3). Genes: EBM89_14545 (A0A3M2J8Y7)
  L-homoserine + NAD(+) = L-aspartate 4-semialdehyde + NADH + H(+) [RHEA:15757]
  L-homoserine + NADP(+) = L-aspartate 4-semialdehyde + NADPH + H(+) [RHEA:15761]
Step 4 of 5: homoserine kinase (EC 2.7.1.39). Genes: thrB (EBM89_14555, A0A3M2J4U9)
  L-homoserine + ATP = O-phospho-L-homoserine + ADP + H(+) [RHEA:13985]
Step 5 of 5: threonine synthase (EC 4.2.3.1). Genes: EBM89_14550 (A0A3M2J0L3)
  O-phospho-L-homoserine + H2O = L-threonine + phosphate [RHEA:10840]
